# Biotin metabolism - Pandoraea apista
KEGG pathway papi00780
Organism: Pandoraea apista (Prokaryotes > Bacteria > Betaproteobacteria > Pandoraea)
Derived from the reference map by orthology, which does not show that the pathway is active here.
Class: Metabolism > Metabolism of cofactors and vitamins

Biotin biosynthesis, pimeloyl-ACP/CoA => biotin (module M00123, complete in this genome)
1. Pimeloyl-[acyl-carrier protein] => 8-Amino-7-oxononanoate. Pimeloyl-[acyl-carrier protein] + L-Alanine <=> 8-Amino-7-oxononanoate + Acyl-carrier protein + CO2 (R10124, EC 2.3.1.47). Catalysed by 8-amino-7-oxononanoate synthase: SG18_10895.
2. New starting compound: Pimeloyl-CoA => 8-Amino-7-oxononanoate. Pimeloyl-CoA + L-Alanine <=> 8-Amino-7-oxononanoate + CoA + CO2 (R03210, EC 2.3.1.47). Catalysed by 8-amino-7-oxononanoate synthase: SG18_10895.
3. 8-Amino-7-oxononanoate => 7,8-Diaminononanoate. S-Adenosyl-L-methionine + 8-Amino-7-oxononanoate <=> S-Adenosyl-4-methylthio-2-oxobutanoate + 7,8-Diaminononanoate (R03231, EC 2.6.1.62). Catalysed by adenosylmethionine---8-amino-7-oxononanoate aminotransferase: SG18_10900.
4. 7,8-Diaminononanoate => Dethiobiotin. ATP + 7,8-Diaminononanoate + CO2 <=> ADP + Orthophosphate + Dethiobiotin (R03182, EC 6.3.3.3). Catalysed by dethiobiotin synthetase: SG18_25800.
5. Dethiobiotin => Biotin. Dethiobiotin + Sulfur donor + 2 S-Adenosyl-L-methionine + 2 e- + 2 H+ <=> Biotin + 2 L-Methionine + 2 5'-Deoxyadenosine (R01078, EC 2.8.1.6). Catalysed by biotin synthase: SG18_25795.

Pimeloyl-ACP biosynthesis, BioC-BioH pathway, malonyl-ACP => pimeloyl-ACP (module M00572, partly present)
1. Malonyl-[acyl-carrier protein] => Malonyl-[acp] methyl ester. S-Adenosyl-L-methionine + Malonyl-[acyl-carrier protein] <=> S-Adenosyl-L-homocysteine + Malonyl-[acp] methyl ester (R09543, EC 2.1.1.197). Catalysed by malonyl-CoA O-methyltransferase: SG18_11360.
2. Malonyl-[acp] methyl ester => 3-Ketoglutaryl-[acp] methyl ester. Malonyl-[acp] methyl ester + Malonyl-[acyl-carrier protein] <=> 3-Ketoglutaryl-[acp] methyl ester + CO2 + Acyl-carrier protein (R10115, EC 2.3.1.179). Catalysed by 3-oxoacyl-[acyl-carrier-protein] synthase II: SG18_04200.
3. 3-Ketoglutaryl-[acp] methyl ester => 3-Hydroxyglutaryl-[acp] methyl ester. 3-Ketoglutaryl-[acp] methyl ester + NADPH + H+ <=> 3-Hydroxyglutaryl-[acp] methyl ester + NADP+ (R10116, EC 1.1.1.100). Catalysed by 3-oxoacyl-[acyl-carrier protein] reductase: fabG (SG18_01400), SG18_02805, SG18_03390, fabG (SG18_04210), SG18_12040, SG18_13660, SG18_18300, fabG (SG18_21655), SG18_23685, fabG (SG18_24575).
4. 3-Hydroxyglutaryl-[acp] methyl ester => Enoylglutaryl-[acp] methyl ester. 3-Hydroxyglutaryl-[acp] methyl ester <=> Enoylglutaryl-[acp] methyl ester + H2O (R10117, EC 4.2.1.59). Catalysed by 3-hydroxyacyl-[acyl-carrier-protein] dehydratase: fabZ (SG18_18955).
5. Enoylglutaryl-[acp] methyl ester => Glutaryl-[acp] methyl ester. Reaction R10118. No gene is listed for this step.
6. Glutaryl-[acp] methyl ester => 3-Ketopimeloyl-[acp] methyl ester. Glutaryl-[acp] methyl ester + Malonyl-[acyl-carrier protein] <=> 3-Ketopimeloyl-[acp] methyl ester + CO2 + Acyl-carrier protein (R10119, EC 2.3.1.179). Catalysed by 3-oxoacyl-[acyl-carrier-protein] synthase II: SG18_04200.
7. 3-Ketopimeloyl-[acp] methyl ester => 3-Hydroxypimeloyl-[acp] methyl ester. 3-Ketopimeloyl-[acp] methyl ester + NADPH + H+ <=> 3-Hydroxypimeloyl-[acp] methyl ester + NADP+ (R10120, EC 1.1.1.100). Catalysed by 3-oxoacyl-[acyl-carrier protein] reductase: fabG, SG18_02805, SG18_03390, SG18_12040, SG18_13660, SG18_18300, SG18_23685.
8. 3-Hydroxypimeloyl-[acp] methyl ester => Enoylpimeloyl-[acp] methyl ester. 3-Hydroxypimeloyl-[acp] methyl ester <=> Enoylpimeloyl-[acp] methyl ester + H2O (R10121, EC 4.2.1.59). Catalysed by 3-hydroxyacyl-[acyl-carrier-protein] dehydratase: fabZ.
9. Enoylpimeloyl-[acp] methyl ester => Pimeloyl-[acyl-carrier protein] methyl ester. Reaction R10122. No gene is listed for this step.
10. Pimeloyl-[acyl-carrier protein] methyl ester => Pimeloyl-[acyl-carrier protein]. Reaction R09725. No gene is listed for this step.

Further reactions
- 8-Amino-7-(carboxyamino)nonanoate => Dethiobiotin. 8-Amino-7-(carboxyamino)nonanoate + ATP <=> Dethiobiotin + ADP + Orthophosphate (R12934, EC 6.3.3.3). Catalysed by dethiobiotin synthetase: SG18_25800.
- Biotin => Biotinyl-5'-AMP. ATP + Biotin <=> Diphosphate + Biotinyl-5'-AMP (R01074, EC 6.3.4.15). Catalysed by BirA family transcriptional regulator, biotin operon repressor / biotin---[acetyl-CoA-carboxylase] ligase: SG18_25830.
- Biotinyl-5'-AMP => Holo-[carboxylase]. Biotinyl-5'-AMP + Apo-[carboxylase] <=> AMP + Holo-[carboxylase] (R05145, EC 6.3.4.15). Catalysed by BirA family transcriptional regulator, biotin operon repressor / biotin---[acetyl-CoA-carboxylase] ligase: SG18_25830.

Modules complete in this genome
- Biotin biosynthesis, pimeloyl-ACP/CoA => biotin (M00123)
